# VISS syndrome

Organism: Mus musculus
Source: Rat Genome Database disease ontology annotations
Evidence codes: ISO sequence orthology

This disease is a generalized connective tissue disorder characterized by early-onset thoracic aortic aneurysm and other connective tissue findings, such as aneurysm and tortuosity of other arteries, joint hypermobility, skin laxity, and hernias, as well as craniofacial dysmorphic features, structural cardiac defects, skeletal anomalies, and motor developmental delay.

Genes annotated directly (1):
- Ipo8 (importin 8): ISO from OMIM; ISO from ClinVar PMID:16199547

Identifier: DOID:9004471
Synonyms: IPO8-RELATED AORTOPATHY; IPO8-RELATED CONDITION; VASCULAR ANEURYSM, IMMUNE DYSREGULATION, SKELETAL ANOMALIES, AND SKIN AND JOINT LAXITY; VISS
Parent terms: is a connective tissue disease; is a Developmental Disease
